Pathway: Choline metabolism in cancer - Neomonachus schauinslandi (Hawaiian monk seal)
KEGG pathway nsu05231
Organism: Neomonachus schauinslandi (Hawaiian monk seal) (Eukaryotes > Animals > Mammals > Carnivora)
Derived from the reference map by orthology, which does not show that the pathway is active here.
Class: Human Diseases > Cancer: overview

Abnormal choline metabolism is emerging as a metabolic hallmark that is associated with oncogenesis and tumour progression. Following transformation, oncogenic signalling via pathways such as the RAS and PI3K-AKT pathways, and transcription factors associated with oncogenesis such as hypoxia-inducible factor 1 (HIF1) mediate overexpression and activation of choline cycle enzymes, which causes increased levels of choline-containing precursors and breakdown products of membrane phospholipids. These products of choline phospholipid metabolism, such as phosphocholine (PCho), diacylglycerol (DAG) and phosphatidic acid, may function as second messengers that are essential for the mitogenic activity of growth factors, particularly in the activation of the ras-raf-1-MAPK cascade and protein kinase C pathway.

## Interactions and regulation (reference wiring, genes placed by orthology)
Key: -> activation, -| inhibition, => induced expression, =| repressed expression, --- binding, -+- dissociation, ..> indirect effect, -/- lost interaction, ... state change.
EGF group (EGF, PDGFA, PDGFB, PDGFD, PDGFC) -> EGFR/PDGFRA/PDGFRB
EGFR/PDGFRA/PDGFRB -> GRB2; PIK3CB group (PIK3CB, PIK3CD, PIK3CA, PIK3R2, PIK3R1, 110575009 [PIK3R1_2_3])
GRB2 -> SOS1/SOS2
SOS1/SOS2 -> HRAS group (HRAS, KRAS, NRAS, 123323805 [HRAS])
HRAS group -> RAF1; RALGDS
HRAS group -> PLD2/PLD1; PLCG1 (indirect effect)
RAF1 -> PLD2/PLD1; CHKA/CHKB (indirect effect)
RAF1 -> MAP2K1/MAP2K2 (phosphorylation)
MAP2K1/MAP2K2 -> MAPK1/MAPK3 (phosphorylation)
MAPK1/MAPK3 -| PCYT1A/PCYT1B (phosphorylation)
MAPK1/MAPK3 => PLA2G4A group (PLA2G4A, PLA2G4F, PLA2G4E, PLA2G4B, PLA2G4D)
RALGDS -> MAPK9/MAPK8/MAPK10
RALGDS -> PLD2/PLD1; CHKA/CHKB (indirect effect)
MAPK9/MAPK8/MAPK10 -| PCYT1A/PCYT1B (phosphorylation)
MAPK9/MAPK8/MAPK10 => PLA2G4A group
PIK3CB group -> Phosphatidylinositol-3,4,5-trisphosphate
PIK3CB group -> CHKA/CHKB; PLD2/PLD1 (indirect effect)
Phosphatidylinositol-3,4,5-trisphosphate -> PDPK1
PDPK1 -> AKT1/AKT3/AKT2
AKT1/AKT3/AKT2 -| TSC1/110588066 [TSC2]/123323688 [TSC2] (phosphorylation)
RHEB -> MTOR
MTOR -> RPS6KB2/RPS6KB1 (phosphorylation)
MTOR -| EIF4EBP1 (phosphorylation)
SP1 -> SLC5A7 group (SLC5A7, SLC44A1, SLC44A5, SLC44A4, SLC44A2, SLC44A3, SLC22A2, SLC22A3, SLC22A4, SLC22A5, 110583361 [SLC22A1]) (indirect effect)
HIF1A -> CHKA/CHKB (indirect effect)
Phosphatidate -> RAF1; MTOR; PIP5K1A/PIP5K1B/PIP5K1C; RAC1 group (RAC1, RAC2, RAC3, 110572663 [RAC1])
RAC1 group -> WASF1/WASF2/WASF3 (indirect effect)
PIP5K1A/PIP5K1B/PIP5K1C -> WAS (indirect effect)
JUN/FOS -> CHKA/CHKB (indirect effect)
SP1 -> PLD2/PLD1 (indirect effect)
SP1 -> PCYT1A/PCYT1B (indirect effect)
Diacylglycerol -> PRKCA/PRKCB/PRKCG

## Genes
PIP5K1A (110578587): phosphatidylinositol 4-phosphate 5-kinase type-1 alpha isoform X1 [K00889; EC 2.7.1.68]
PIP5K1B (110584282): phosphatidylinositol 4-phosphate 5-kinase type-1 beta [K00889; EC 2.7.1.68]
PIP5K1C (110594070): phosphatidylinositol 4-phosphate 5-kinase type-1 gamma [K00889; EC 2.7.1.68]
DGKQ (110569792): diacylglycerol kinase theta [K00901; EC 2.7.1.107]
DGKD (110570923): LOW QUALITY PROTEIN: diacylglycerol kinase delta [K00901; EC 2.7.1.107]
DGKK (110571172): diacylglycerol kinase kappa [K00901; EC 2.7.1.107]
DGKZ (110576289): diacylglycerol kinase zeta isoform X1 [K00901; EC 2.7.1.107]
DGKA (110577752): diacylglycerol kinase alpha isoform X2 [K00901; EC 2.7.1.107]
DGKB (110579957): diacylglycerol kinase beta isoform X1 [K00901; EC 2.7.1.107]
DGKG (110582360): diacylglycerol kinase gamma isoform X1 [K00901; EC 2.7.1.107]
DGKI (110582743): diacylglycerol kinase iota isoform X2 [K00901; EC 2.7.1.107]
DGKH (110587622): diacylglycerol kinase eta isoform X1 [K00901; EC 2.7.1.107]
DGKE (110593065): diacylglycerol kinase epsilon [K00901; EC 2.7.1.107]
PIK3CB (110570825): phosphatidylinositol 4,5-bisphosphate 3-kinase catalytic subunit beta isoform [K00922; EC 2.7.1.153]
PIK3CD (110575119): phosphatidylinositol 4,5-bisphosphate 3-kinase catalytic subunit delta isoform isoform X1 [K00922; EC 2.7.1.153]
PIK3CA (110582352): phosphatidylinositol 4,5-bisphosphate 3-kinase catalytic subunit alpha isoform [K00922; EC 2.7.1.153]
PCYT1A (110582319): choline-phosphate cytidylyltransferase [K00968; EC 2.7.7.15]
PCYT1B (110594188): choline-phosphate cytidylyltransferase [K00968; EC 2.7.7.15]
CHPT1 (110578046): diacylglycerol cholinephosphotransferase [K00994; EC 2.7.8.2]
PLPP3 (110575309): phospholipid phosphatase 3 [K01080; EC 3.1.3.4, 3.1.3.113, 3.1.3.114, 3.1.3.115]
PLPP1 (110591269): phospholipid phosphatase 1 isoform X1 [K01080; EC 3.1.3.4, 3.1.3.113, 3.1.3.114, 3.1.3.115]
PLPP2 (110593795): phospholipid phosphatase 2 isoform X1 [K01080; EC 3.1.3.4, 3.1.3.113, 3.1.3.114, 3.1.3.115]
PLD2 (110584585): phospholipase D1/2 [K01115; EC 3.1.4.4]
PLD1 (110591763): phospholipase D1/2 [K01115; EC 3.1.4.4]
PLCG1 (110579324): LOW QUALITY PROTEIN: 1-phosphatidylinositol 4,5-bisphosphate phosphodiesterase gamma-1 [K01116; EC 3.1.4.11]
PIK3R2 (110574558): phosphatidylinositol 3-kinase regulatory subunit beta isoform X1 [K02649]
110575009: phosphoinositide-3-kinase regulatory subunit alpha/beta/delta [K02649]
PIK3R1 (110591287): phosphatidylinositol 3-kinase regulatory subunit alpha isoform X1 [K02649]
PRKCA (110570410): protein kinase C alpha type [K02677; EC 2.7.11.13]
HRAS (110582206): GTPase HRas isoform X1 [K02833]
123323805: GTPase HRas-like [K02833]
SOS1 (110587156): son of sevenless homolog 1 isoform X1 [K03099]
SOS2 (110590530): son of sevenless homolog 2 isoform X1 [K03099]
EGF (110575510): pro-epidermal growth factor isoform X1 [K04357]
PDGFA (110571958): platelet-derived growth factor subunit A isoform X1 [K04359]
EGFR (110592687): epidermal growth factor receptor isoform X1 [K04361; EC 2.7.10.1]
PDGFRA (110590873): platelet-derived growth factor receptor alpha [K04363; EC 2.7.10.1]
GRB2 (110572604): growth factor receptor-bound protein 2 [K04364]
RAF1 (110584928): RAF proto-oncogene serine/threonine-protein kinase isoform X2 [K04366; EC 2.7.11.1]
MAP2K1 (110584045): dual specificity mitogen-activated protein kinase kinase 1 [K04368; EC 2.7.12.2]
MAP2K2 (110593734): dual specificity mitogen-activated protein kinase kinase 2 [K04369; EC 2.7.12.2]
MAPK1 (110578336): mitogen-activated protein kinase 1 isoform X1 [K04371; EC 2.7.11.24]
MAPK3 (110589825): mitogen-activated protein kinase 3 [K04371; EC 2.7.11.24]
FOS (110571456): proto-oncogene c-Fos [K04379]
RAC1 (110571993): ras-related C3 botulinum toxin substrate 1 isoform X1 [K04392]
110572663: LOW QUALITY PROTEIN: ras-related C3 botulinum toxin substrate 1-like [K04392]
MAPK9 (110580283): LOW QUALITY PROTEIN: mitogen-activated protein kinase 9 [K04440; EC 2.7.11.24]
MAPK8 (110589690): mitogen-activated protein kinase 8 isoform X1 [K04440; EC 2.7.11.24]
MAPK10 (110591392): mitogen-activated protein kinase 10 isoform X1 [K04440; EC 2.7.11.24]
JUN (110575086): transcription factor AP-1 isoform X1 [K04448]
AKT1 (110571694): RAC-alpha serine/threonine-protein kinase [K04456; EC 2.7.11.1]
AKT3 (110574156): RAC-gamma serine/threonine-protein kinase [K04456; EC 2.7.11.1]
AKT2 (110590250): RAC-beta serine/threonine-protein kinase [K04456; EC 2.7.11.1]
SP1 (110577393): transcription factor Sp1 [K04684]
RPS6KB2 (110576039): ribosomal protein S6 kinase beta-2 isoform X2 [K04688; EC 2.7.11.1]
RPS6KB1 (110592787): ribosomal protein S6 kinase beta-1 isoform X1 [K04688; EC 2.7.11.1]
PDGFRB (110586749): platelet-derived growth factor receptor beta isoform X1 [K05089; EC 2.7.10.1]
PDGFD (110586385): platelet-derived growth factor D isoform X1 [K05450]
PDGFC (110588527): platelet-derived growth factor C [K05450]
WAS (110571269): wiskott-Aldrich syndrome protein [K05747]
WASF2 (110575196): wiskott-Aldrich syndrome protein family member 2 [K05748]
WASF1 (110583066): wiskott-Aldrich syndrome protein family member 1 isoform X1 [K05753]
WASF3 (110570262): wiskott-Aldrich syndrome protein family member 3 [K06083]
LYPLA1 (110578641): lysophospholipase I [K06128; EC 3.1.1.5]
PDPK1 (110587808): 3-phosphoinositide-dependent protein kinase 1 [K06276; EC 2.7.11.1]
SLC44A1 (110581316): choline transporter-like protein 1 isoform X1 [K06515]
MTOR (110575132): serine/threonine-protein kinase mTOR isoform X1 [K07203; EC 2.7.11.1]
EIF4EBP1 (110573083): eukaryotic translation initiation factor 4E-binding protein 1 [K07205]
TSC1 (110581464): hamartin isoform X1 [K07206]
110588066: tuberin [K07207]
123323688: tuberin-like [K07207]
RHEB (110582977): GTP-binding protein Rheb [K07208]
KRAS (110580861): GTPase KRas isoform X1 [K07827]
NRAS (110580342): GTPase NRas [K07828]
RAC2 (110578113): ras-related C3 botulinum toxin substrate 2 [K07860]
RAC3 (110572418): ras-related C3 botulinum toxin substrate 3 [K07861]
110583361: MFS transporter, OCT family, solute carrier family 22 (organic cation transporter), member 1 [K08198]
SLC22A2 (110583403): MFS transporter, OCT family, solute carrier family 22 (organic cation transporter), member 2 [K08199]
SLC22A3 (110583471): MFS transporter, OCT family, solute carrier family 22 (organic cation transporter), member 3 [K08200]
SLC22A4 (110590963): MFS transporter, OCT family, solute carrier family 22 (organic cation transporter), member 4/5/21 [K08202]
SLC22A5 (110590974): MFS transporter, OCT family, solute carrier family 22 (organic cation transporter), member 4/5/21 [K08202]
HIF1A (110590734): hypoxia-inducible factor 1-alpha isoform X1 [K08268]
RALGDS (110581484): ral guanine nucleotide dissociation stimulator [K08732]
CHKA (110576207): choline/ethanolamine kinase [K14156; EC 2.7.1.32, 2.7.1.82]
CHKB (110578312): choline/ethanolamine kinase [K14156; EC 2.7.1.32, 2.7.1.82]
SLC5A7 (110572056): solute carrier family 5 (high affinity choline transporter), member 7 [K14387]
SLC44A3 (110580356): solute carrier family 44 (choline transporter-like protein), member 3 [K15282]
SLC44A5 (110570172): choline transporter-like protein 5 [K15377]
SLC44A4 (110586734): choline transporter-like protein 4 isoform X1 [K15377]
SLC44A2 (110594137): choline transporter-like protein 2 isoform X1 [K15377]
PLA2G4A (110574204): cytosolic phospholipase A2 [K16342; EC 3.1.1.4]
PLA2G4F (110585416): cytosolic phospholipase A2 zeta isoform X1 [K16342; EC 3.1.1.4]
PLA2G4E (110585417): cytosolic phospholipase A2 epsilon isoform X2 [K16342; EC 3.1.1.4]
PLA2G4B (110585419): cytosolic phospholipase A2 beta [K16342; EC 3.1.1.4]
PLA2G4D (110585435): cytosolic phospholipase A2 delta [K16342; EC 3.1.1.4]
PDGFB (110578163): platelet-derived growth factor subunit B isoform X1 [K17386]
GPCPD1 (110579501): glycerophosphocholine phosphodiesterase GPCPD1 [K18695; EC 3.1.4.2]
PRKCB (110577506): protein kinase C beta type [K19662; EC 2.7.11.13]
PRKCG (110573626): protein kinase C gamma type [K19663; EC 2.7.11.13]
